MapMan bin: Cell cycle organisation > mitosis and meiosis > meiotic recombination > meiotic crossover > class II interference-insensitive crossover pathway
Species: Quercus lobata
Database: MapMan bin assignment (PLAZA 5.0)
Identifier: 13.3.5.5.2
Parent bin: Cell cycle organisation > mitosis and meiosis > meiotic recombination > meiotic crossover
Child terms with annotated genes: Cell cycle organisation > mitosis and meiosis > meiotic recombination > meiotic crossover > class II interference-insensitive crossover pathway > MUS81-dependent pathway (2); Cell cycle organisation > mitosis and meiosis > meiotic recombination > meiotic crossover > class II interference-insensitive crossover pathway > MUS81-independent pathway (3); Cell cycle organisation > mitosis and meiosis > meiotic recombination > meiotic crossover > class II interference-insensitive crossover pathway > Holliday junction resolvase (GEN1) (1); Cell cycle organisation > mitosis and meiosis > meiotic recombination > meiotic crossover > class II interference-insensitive crossover pathway > Holliday junction resolvase (SEND1) (3)

Cell cycle organisation > mitosis and meiosis > meiotic recombination > meiotic crossover > class II interference-insensitive crossover pathway > MUS81-dependent pathway (2):
MUS81 QL06p031408

Cell cycle organisation > mitosis and meiosis > meiotic recombination > meiotic crossover > class II interference-insensitive crossover pathway > MUS81-independent pathway (3):
LOC115963945, QL01p024738, QL06p027729

Cell cycle organisation > mitosis and meiosis > meiotic recombination > meiotic crossover > class II interference-insensitive crossover pathway > Holliday junction resolvase (GEN1) (1):
LOC115955911

Cell cycle organisation > mitosis and meiosis > meiotic recombination > meiotic crossover > class II interference-insensitive crossover pathway > Holliday junction resolvase (SEND1) (3):
- LOC115959510 (flap endonuclease GEN-like 2)
- QL09p014434
- QL09p029389
